Organism: Tamilnaduibacter salinus. Proteins placed by automatic annotation (unreviewed entries).

Sub-pathway: (R)-pantoate from 3-methyl-2-oxobutanoate
Step 1 of 2: 3-methyl-2-oxobutanoate hydroxymethyltransferase (EC 2.1.2.11). Genes: panB (CF392_00175, A0A2A2I801)
  (6R)-5,10-methylene-5,6,7,8-tetrahydrofolate + 3-methyl-2-oxobutanoate + H2O = 2-dehydropantoate + (6S)-5,6,7,8-tetrahydrofolate [RHEA:11824]
Step 2 of 2: 2-dehydropantoate 2-reductase (EC 1.1.1.169). Genes: CF392_09280 (A0A2A2I1C6)
  (R)-pantoate + NADP(+) = 2-dehydropantoate + NADPH + H(+) [RHEA:16233]

Sub-pathway: (R)-pantothenate from (R)-pantoate and beta-alanine
Step 1 of 1: pantoate--beta-alanine ligase (AMP-forming) (EC 6.3.2.1). Genes: panC (CF392_00180, A0A2A2I701)
  (R)-pantoate + beta-alanine + ATP = (R)-pantothenate + AMP + diphosphate + H(+) [RHEA:10912]

Pathway: (R)-pantothenate biosynthesis (cofactor biosynthesis) in Tamilnaduibacter salinus.
